Organism: Polaribacter atrinae. Proteins placed by automatic annotation (unreviewed entries).

Member: 3-hydroxyacyl-CoA dehydrogenase (EC 1.1.1.35). Genes: LPB303_12120 (A0A176T8Y2)
  a (3S)-3-hydroxyacyl-CoA + NAD(+) = a 3-oxoacyl-CoA + NADH + H(+) [RHEA:22432]

Pathway: fatty acid beta-oxidation (lipid metabolism) in Polaribacter atrinae.
